Carbohydrate-active enzymes of one genome, by CAZy family (locus or protein name [GenBank protein]).
Glycoside Hydrolases (GH) in 28 proteins; GlycosylTransferases (GT) in 15 proteins; Polysaccharide Lyases (PL) in 2 proteins; Carbohydrate Esterases (CE) in 2 proteins; Carbohydrate-Binding Modules (CBM) in 5 proteins

GH1 (4): NCTC8316_01071 (Bgla_2) [SRX89401.1]; NCTC8316_01538 (LacG) [SRX89843.1]; NCTC8316_00501 (Bgla_1) [SRX88855.1]; NCTC8316_01260 (GmuD) [SRX89587.1]
GH2 (2): NCTC8316_01252 (LacZ) [SRX89579.1]; NCTC8316_01109 (UidA) [SRX89439.1]
GH3 (3): NCTC8316_01102 (Nag3_2) [SRX89432.1]; NCTC8316_01100 (Nagz.1_1) (fragment) [SRX89430.1]; NCTC8316_01101 (Nagz.1_2) (fragment) [SRX89431.1]
GH13 (2): NCTC8316_01581 (DexB) [SRX89885.1]; NCTC8316_01675 (DexS) [SRX89975.1]
GH13+CBM20 (1): NCTC8316_01052 (AmyA) [SRX89382.1]
GH18 (1): NCTC8316_01439 (EndoS) [SRX89751.1]
GH23 (1): NCTC8316_00916 [SRX89249.1]
GH25 (1): NCTC8316_00521 (Amid_1) [SRX88874.1]
GH32 (1): NCTC8316_01441 (ScrB) [SRX89753.1]
GH38 (1): NCTC8316_01264 (MngB) [SRX89591.1]
GH73 (3): NCTC8316_00683 [SRX89029.1]; NCTC8316_01405 (Amid_2) [SRX89717.1]; NCTC8316_00684 (Mur1.2) [SRX89030.1]
GH77 (1): NCTC8316_01043 (MalQ) [SRX89373.1]
GH84 (1): NCTC8316_01261 (HyL) [SRX89588.1]
GH88 (1): NCTC8316_00542 (UgL) [SRX88894.1]
GH125 (1): NCTC8316_01263 [SRX89590.1]
GH170 (1): NCTC8316_01070 [SRX89400.1]
GHnc (1): NCTC8316_01733 (IsaA) [SRX90033.1]
GT2 (5): NCTC8316_00626 (HyaD) [SRX88975.1]; NCTC8316_00449 (YfdH) [SRX88804.1]; NCTC8316_00629 [SRX88978.1]; NCTC8316_00623 (RgpbC) [SRX88972.1]; NCTC8316_01741 (HasA) [SRX90041.1]
GT4 (3): NCTC8316_00454 [SRX88809.1]; NCTC8316_00455 (YwaG) [SRX88810.1]; NCTC8316_00622 (RgpaC) [SRX88971.1]
GT28 (1): NCTC8316_01200 (MurG) [SRX89528.1]
GT35 (1): NCTC8316_01042 (GlgP) [SRX89372.1]
GT51 (3): NCTC8316_00129 (PbpD) [SRX88495.1]; NCTC8316_01311 (Pbp1A) [SRX89626.1]; NCTC8316_01647 (PonA) [SRX89949.1]
GT81 (1): NCTC8316_00476 [SRX88830.1]
GT119 (1): NCTC8316_00527 (FtsW) [SRX88880.1]
PL8 (1): NCTC8316_00774 (Hyla_2) [SRX89116.1]
PL12 (1): NCTC8316_00538 [SRX88890.1]
CE4 (1): NCTC8316_01122 (DeadD) [SRX89452.1]
CE9 (1): NCTC8316_01344 (NagA) [SRX89658.1]
CBM34+GH13 (1): NCTC8316_01053 (AmyB) [SRX89383.1]
CBM41+CBM41+CBM48+GH13 (1): NCTC8316_01580 (PulA) [SRX89884.1]
CBM50 (1): NCTC8316_00416 [SRX88771.1]

The entry described above is Streptococcus pyogenes NCTC8316.